EMBL GEMs Clostridiisalibacter paucivorans DSM 22131: Amino Acid Metabolism
Organism: Clostridiisalibacter paucivorans DSM 22131
4 reactions and 3 genes.
The model file names no subsystems; reactions are grouped by the subsystem or pathway that their identifiers have in BiGG, VMH, KEGG or MetaCyc, so a group may be only a fragment of its pathway.

1. L-alanine dehydrogenase, EC 1.4.1.1
   L-Alanine + H2O + Nicotinamide adenine dinucleotide => H+ + Nicotinamide adenine dinucleotide - reduced + Ammonium + Pyruvate  (cytosol)
   Genes: WP_084489538.1

2. Ornithine transacetylase, EC 2.3.1.35
   N2-Acetyl-L-ornithine + L-Glutamate <=> N-Acetyl-L-glutamate + Ornithine  (cytosol)
   Genes: WP_026896274.1

3. Phenylacetate-CoA ligase (hydroxyphenylacetate), EC 6.2.1.-
   ATP + Coenzyme A + 4-Hydroxyphenylacetate => AMP + Diphosphate + 4 Hydroxyphenylacetyl CoA C29H42N7O18P3S  (cytosol)
   Genes: WP_026895664.1

4. Phenylacetate-CoA ligase (indoleacetate)
   ATP + Coenzyme A + Indole 3 acetate => AMP + Diphosphate + S-2-(indol-3-yl)acetyl-CoA  (cytosol)
   Genes: WP_026895664.1